(R)-pantothenate biosynthesis in Insolitispirillum peregrinum

Class: Cofactor biosynthesis. Proteins placed by automatic annotation (unreviewed entries).

Sub-pathway: (R)-pantoate from 3-methyl-2-oxobutanoate
Step 1 of 2: 3-methyl-2-oxobutanoate hydroxymethyltransferase (EC 2.1.2.11). Genes: panB (SAMN05421779_102728, A0A1N7KE22)
  (6R)-5,10-methylene-5,6,7,8-tetrahydrofolate + 3-methyl-2-oxobutanoate + H2O = 2-dehydropantoate + (6S)-5,6,7,8-tetrahydrofolate [RHEA:11824]
Step 2 of 2: 2-dehydropantoate 2-reductase (EC 1.1.1.169). Genes: SAMN05421779_10650 (A0A1N7P4S8)
  (R)-pantoate + NADP(+) = 2-dehydropantoate + NADPH + H(+) [RHEA:16233]

Sub-pathway: (R)-pantothenate from (R)-pantoate and beta-alanine
Step 1 of 1: pantoate--beta-alanine ligase (AMP-forming) (EC 6.3.2.1). Genes: panC (SAMN05421779_102727, A0A1N7KE65)
  (R)-pantoate + beta-alanine + ATP = (R)-pantothenate + AMP + diphosphate + H(+) [RHEA:10912]
